Pyruvate oxidation in Alkalihalophilus pseudofirmus OF4

Genome GCF_000005825.2 (Bacilli); 6 of 10 orthologous groups present.

- AcoB, Pyruvate/2-oxoglutarate/acetoin dehydrogenase complex, dehydrogenase (E1) component, beta subunit (COG0022; EC 1.2.4.1): BPOF4_RS12570 (WP_012959565.1, 325 aa), BPOF4_RS12910 (WP_012959631.1, 327 aa)
- AceF, Pyruvate/2-oxoglutarate dehydrogenase complex, dihydrolipoamide acyltransferase (E2) component (COG0508; EC 2.3.1.12): BPOF4_RS10730 (WP_012959185.1, 419 aa), BPOF4_RS12565 (WP_012959564.1, 429 aa), BPOF4_RS12905 (WP_012959630.1, 438 aa)
- PorA, Pyruvate:ferredoxin oxidoreductase or related 2-oxoacid:ferredoxin oxidoreductase, alpha subunit (COG0674; EC 1.2.7.1): BPOF4_RS11315 (WP_012959309.1, 580 aa)
- PorB, Pyruvate:ferredoxin oxidoreductase or related 2-oxoacid:ferredoxin oxidoreductase, beta subunit (COG1013; EC 1.2.7.1): BPOF4_RS11310 (WP_012959308.1, 288 aa)
- PorG, Pyruvate:ferredoxin oxidoreductase or related 2-oxoacid:ferredoxin oxidoreductase, gamma subunit (COG1014; EC 1.2.7.1): BPOF4_RS11315 (WP_012959309.1, 580 aa)
- AcoA, TPP-dependent pyruvate or acetoin dehydrogenase subunit alpha (COG1071; EC 1.2.4.1): BPOF4_RS12575 (WP_012959566.1, 361 aa), BPOF4_RS12915 (WP_012959632.1, 330 aa)
Not found in this genome: PorD (COG1144), PflD (COG1882), AceE (COG2609), PDC1 (COG3961)
